Cell wall organisation > cutin and suberin > export
Brachypodium distachyon, MapMan bin assignment (PLAZA 5.0)

Identifier: 21.9.4
Parent bin: Cell wall organisation > cutin and suberin
Child terms with annotated genes: Cell wall organisation > cutin and suberin > export > suberin/cutin lipid exporter (DSO) (2); Cell wall organisation > cutin and suberin > export > wax lipid exporter (CER5) (1); Cell wall organisation > cutin and suberin > export > cuticular lipid transfer accessory factor (LTPG) (1)

Cell wall organisation > cutin and suberin > export > suberin/cutin lipid exporter (DSO) (2):
- LOC100831606 (ABC transporter G family member 11)
- LOC100832356 (ABC transporter G family member 11)

Cell wall organisation > cutin and suberin > export > wax lipid exporter (CER5) (1):
- LOC100841331 (ABC transporter G family member 12)

Cell wall organisation > cutin and suberin > export > cuticular lipid transfer accessory factor (LTPG) (1):
- LOC100840639 (non-specific lipid transfer protein GPI-anchored 1)
